AGORA2 Eggerthella lenta DSM 15644: Sulfur metabolism
Organism: Eggerthella lenta DSM 15644
3 reactions and 10 genes.

1. S-Methyl-3-phospho-1-thio-D-glycerate phosphohydrolase (MPTGPH)
   H2O + S-Methyl-3-phospho-1-thio-D-glycerate <=> H+ + S-Methyl-1-thio-D-glycerate + phosphate  (cytosol)
   Genes: Eggerthella_lenta_DSM15644.CDS.885 or Eggerthella_lenta_DSM15644.CDS.885_CDS

2. Thioredoxin reductase (EC 1.8.1.9) (TRDRr)
   H+ + NADPH + Oxidized thioredoxin <=> NADP+ + Reduced thioredoxin  (cytosol)
   Genes: Eggerthella_lenta_DSM15644.CDS.801_CDS or Eggerthella_lenta_DSM15644.CDS.801

3. Thiosulfate thiol sulfurtransferase (TSULST)
   2 Reduced glutathione + thiosulfate(2-) <=> Oxidized glutathione + Hydrogen sulfide + Sulfite  (cytosol)
   Genes: Eggerthella_lenta_DSM15644.CDS.206_CDS or Eggerthella_lenta_DSM15644.CDS.3025 or Eggerthella_lenta_DSM15644.CDS.3025_CDS or Eggerthella_lenta_DSM15644.CDS.1528 or Eggerthella_lenta_DSM15644.CDS.206 or Eggerthella_lenta_DSM15644.CDS.1528_CDS

Genes: Eggerthella_lenta_DSM15644.CDS.885, Eggerthella_lenta_DSM15644.CDS.885_CDS, Eggerthella_lenta_DSM15644.CDS.801_CDS, Eggerthella_lenta_DSM15644.CDS.801, Eggerthella_lenta_DSM15644.CDS.206_CDS, Eggerthella_lenta_DSM15644.CDS.3025, Eggerthella_lenta_DSM15644.CDS.3025_CDS, Eggerthella_lenta_DSM15644.CDS.1528, Eggerthella_lenta_DSM15644.CDS.206, Eggerthella_lenta_DSM15644.CDS.1528_CDS